Organism: Zea mays
Source: MapMan bin assignment (MapMan store resource 537)

Pentakisphosphate (2):
LOC100501721, LOC100126363

Polyphosphate multikinase (8):
LOC100280570, LOC103626177, LOC103630133, LOC103631504, LOC103636799, Zm00001d002922, Zm00001d033144, Zm00001d037006

Polyphosphate (5):
LOC100194132, LOC100282774, LOC100282992, LOC103627151, LOC732818

Trisphosphate (1):
LOC100279891

Bifunctional pyrophosphate phosphatase (2):
Zm00001d043286, LOC103645542

MapMan bin: Multi-process regulation > phosphatidylinositol and inositol phosphate system > biosynthesis > inositol phosphate kinase activities
Identifier: 27.6.1.5
Parent bin: Multi-process regulation > phosphatidylinositol and inositol phosphate system > biosynthesis
Child terms with annotated genes: Multi-process regulation > phosphatidylinositol and inositol phosphate system > biosynthesis > inositol phosphate kinase activities > inositol pentakisphosphate kinase (IPK1) (2); Multi-process regulation > phosphatidylinositol and inositol phosphate system > biosynthesis > inositol phosphate kinase activities > inositol polyphosphate multikinase (IPK2) (8); Multi-process regulation > phosphatidylinositol and inositol phosphate system > biosynthesis > inositol phosphate kinase activities > inositol polyphosphate kinase (ITPK) (5); Multi-process regulation > phosphatidylinositol and inositol phosphate system > biosynthesis > inositol phosphate kinase activities > inositol trisphosphate kinase (ITPK4) (1); Multi-process regulation > phosphatidylinositol and inositol phosphate system > biosynthesis > inositol phosphate kinase activities > bifunctional inositol pyrophosphate kinase and phosphatase (VIP) (2)
